One subsystem of Pfreii (Penicillium-GEMs), a genome-scale metabolic model of Penicillium freii: 3 reactions and 4 genes.
The model file names no subsystems; reactions are grouped by the subsystem or pathway that their identifiers have in BiGG, VMH, KEGG or MetaCyc, so a group may be only a fragment of its pathway.

reaction | equation | compartment | EC | gene rule | PMID
no name _4-AMINOBENZOATE-1-MONOOXYGENASE-RXN | 4-aminobenzoate + NAD(P)H + 2 H+ (PROTON_CCO-CYTOSOL) + oxygen (OXYGEN-MOLECULE_CCO-CYTOSOL) → NAD(P)+ + CO2 + H2O + 4-aminophenol | several | - | KUM61284.1 or KUM65372.1 | -
no name ENZRXN-20851 | 4-nitrophenyl phosphate + H2O → 4-nitrophenol + H+ (PROTON_CCO-PERI-BAC) + phosphate (Pi_CCO-PERI-BAC) | several | - | KUM66388.1 | -
no name ENZRXN-20728 | vanillyl alcohol + oxygen (OXYGEN-MOLECULE_CCO-CYTOSOL) → hydrogen peroxide + vanillin | several | - | KUM60367.1 | -

Genes: KUM61284.1, KUM65372.1, KUM66388.1, KUM60367.1

Subsystem: Aminobenzoate degradation